EMBL GEMs Phormidium tenue NIES 30: Valine, leucine, and isoleucine metabolism
Organism: Phormidium tenue NIES 30
20 reactions and 16 genes.
The model file names no subsystems; reactions are grouped by the subsystem or pathway that their identifiers have in BiGG, VMH, KEGG or MetaCyc, so a group may be only a fragment of its pathway.

1. 3-hydroxyisobutyryl-CoA hydrolase (3HBCOAHL), EC 3.1.2.4
   H2O + (S)-3-Hydroxyisobutyryl-CoA → Coenzyme A + H+ + 3-Hydroxy-2-methylpropanoate  (cytosol)

2. 3-hydroxyisobutyrate dehydrogenase (HIBDkt), EC 1.1.1.35
   Nicotinamide adenine dinucleotide + 3-Hydroxy-2-methylpropanoate → H+ + Nicotinamide adenine dinucleotide - reduced + (S)-Methylmalonate semialdehyde  (cytosol)

3. Acyl CoA dehydrogenase  isobutyryl CoA (ACOADH2), EC 1.3.99.2
   O2 + 2 Isobutyryl-CoA → 2 H2O + 2 2-Methylprop-2-enoyl-CoA  (cytosol)
   Genes: WP_084173200.1

4. Dihydroxy-acid dehydratase (2,3-dihydroxy-3-methylbutanoate) (DHAD1), EC 4.2.1.9
   (R)-2,3-Dihydroxy-3-methylbutanoate → 3-Methyl-2-oxobutanoate + H2O  (cytosol)
   Genes: WP_073610205.1 or WP_073610722.1

5. 2-isopropylmalate synthase (IPPS), EC 2.3.3.13
   3-Methyl-2-oxobutanoate + Acetyl-CoA + H2O → 3-Carboxy-3-hydroxy-4-methylpentanoate + Coenzyme A + H+  (cytosol)
   Genes: WP_073608410.1 or WP_073609869.1 or WP_073610875.1

6. 2-isopropylmalate hydratase (IPPMIb), EC 4.2.1.33
   2-Isopropylmaleate + H2O ⇌ 3-Carboxy-3-hydroxy-4-methylpentanoate  (cytosol)
   Genes: WP_073606379.1 and WP_073607797.1

7. Valine transaminase (VALTA), EC 2.6.1.6
   2-Oxoglutarate + L-Valine ⇌ 3-Methyl-2-oxobutanoate + L-Glutamate  (cytosol)
   Genes: WP_073607574.1

8. Valine-pyruvate aminotransferase (VPAMTr), EC 2.6.1.66
   3-Methyl-2-oxobutanoate + L-Alanine → Pyruvate + L-Valine  (cytosol)
   Genes: WP_073606853.1

9. 2-aceto-2-hydroxybutanoate synthase (ACHBS), EC 2.2.1.6
   2-Oxobutanoate + H+ + Pyruvate → (S)-2-Aceto-2-hydroxybutanoate + CO2  (cytosol)
   Genes: WP_073610348.1 and WP_073610478.1 and WP_084173387.1

10. Ketol-acid reductoisomerase (2-Acetolactate) (KARA2), EC 1.1.1.86
   (S)-2-Aceto-2-hydroxybutanoate + H+ + Nicotinamide adenine dinucleotide phosphate - reduced ⇌ (R)-2,3-Dihydroxy-3-methylpentanoate + Nicotinamide adenine dinucleotide phosphate  (cytosol)
   Genes: WP_073609460.1

11. Dihydroxy-acid dehydratase (2,3-dihydroxy-3-methylpentanoate) (DHAD2), EC 4.2.1.9
   (R)-2,3-Dihydroxy-3-methylpentanoate → (S)-3-Methyl-2-oxopentanoate + H2O  (cytosol)
   Genes: WP_073610205.1 or WP_073610722.1

12. Isoleucine transaminase (ILETA), EC 2.6.1.42
   2-Oxoglutarate + L-Isoleucine ⇌ (S)-3-Methyl-2-oxopentanoate + L-Glutamate  (cytosol)
   Genes: WP_073607574.1

13. Leucine transaminase (LEUTA), EC 2.6.1.67
   2-Oxoglutarate + L-Leucine ⇌ 4-Methyl-2-oxopentanoate + L-Glutamate  (cytosol)
   Genes: WP_073607574.1

14. Leucine transaminase (irreversible) (LEUTAi), EC 2.6.1.67
   4-Methyl-2-oxopentanoate + L-Glutamate → 2-Oxoglutarate + L-Leucine  (cytosol)
   Genes: WP_073607574.1

15. Acetolactate synthase (ACLS), EC 2.2.1.6
   H+ + 2 Pyruvate → (S)-2-Acetolactate + CO2  (cytosol)
   Genes: WP_073610348.1 and WP_073610478.1 and WP_084173387.1

16. Ketol-acid reductoisomerase (2,3-dihydroxy-3-methylbutanoate) (KARA1), EC 1.1.1.86
   (R)-2,3-Dihydroxy-3-methylbutanoate + Nicotinamide adenine dinucleotide phosphate ⇌ (S)-2-Acetolactate + H+ + Nicotinamide adenine dinucleotide phosphate - reduced  (cytosol)
   Genes: WP_073609460.1

17. 3-isopropylmalate dehydrogenase (IPMD), EC 1.1.1.85
   3-Carboxy-2-hydroxy-4-methylpentanoate + Nicotinamide adenine dinucleotide → 3-Carboxy-4-methyl-2-oxopentanoate + H+ + Nicotinamide adenine dinucleotide - reduced  (cytosol)
   Genes: WP_073608761.1

18. 2-Oxo-4-methyl-3-carboxypentanoate decarboxylation (OMCDC), EC 1.1.1.85
   3-Carboxy-4-methyl-2-oxopentanoate + H+ → 4-Methyl-2-oxopentanoate + CO2  (cytosol)
   Genes: none (spontaneous)

19. 3-isopropylmalate dehydratase (IPPMIa), EC 4.2.1.33
   3-Carboxy-2-hydroxy-4-methylpentanoate ⇌ 2-Isopropylmaleate + H2O  (cytosol)
   Genes: WP_073606379.1 and WP_073607797.1

20. L-threonine deaminase (THRD_L), EC 4.3.1.19
   L-Threonine → 2-Oxobutanoate + Ammonium  (cytosol)
   Genes: WP_073610973.1

Genes: WP_073610348.1, WP_073610478.1, WP_084173387.1, WP_084173200.1, WP_073610205.1, WP_073610722.1, WP_073607574.1, WP_073608761.1, WP_073606379.1, WP_073607797.1, WP_073608410.1, WP_073609869.1, WP_073610875.1, WP_073609460.1, WP_073610973.1, WP_073606853.1